Glyoxylate and dicarboxylate metabolism in Helicobacter bilis WiWa
Subsystem of AGORA2 Helicobacter bilis WiWa, a genome-scale metabolic model of Helicobacter bilis WiWa, version 2.01. It holds 4 reactions and 5 genes.
Reactions are grouped by the subsystem they have in other AGORA2 strains.

reaction | equation | compartment | EC | gene rule | PMID
FDH: Formate Dehydrogenase | Formate + NAD+ → CO2 + NADH | cytoplasm | 1.2.1.2 | C826_RS09005 | -
GLYCTO1: Glycolate oxidase | glycolate + O2 → glyoxylate + Hydrogen peroxide | cytoplasm | 1.1.3.15 | M1L96_RS01595 or C826_RS09120 | -
HAOR: (S)-2-Hydroxy-acid:oxygen 2-oxidoreductase | O2 + (S)-2-Hydroxy acid ⇌ 2-Oxocarboxylate + Hydrogen peroxide | cytoplasm | - | C826_RS09120 | -
TARTD: L(+)-tartrate dehydratase | L-tartrate → H2O + Oxaloacetate | cytoplasm | 4.2.1.32 | C826_RS06915 or C826_RS06930 | -